Propanoate degradation in Neomicrococcus lactis

Class: Organic acid metabolism. Proteins placed by automatic annotation (unreviewed entries).

Member: aconitate hydratase (EC 4.2.1.3). Genes: BKA12_000411 (A0A7W8Y9J4)
  citrate = D-threo-isocitrate [RHEA:10336]
Member: methylisocitrate lyase (EC 4.1.3.30). Genes: BKA12_001031 (A0A7W9DBC4)
  (2S,3R)-3-hydroxybutane-1,2,3-tricarboxylate = pyruvate + succinate [RHEA:16809]
Member: 3-isopropylmalate dehydratase (EC 4.2.1.33). Genes: leuC (BKA12_000570, A0A7W8YA67)
  (2R,3S)-3-isopropylmalate = (2S)-2-isopropylmalate [RHEA:32287]
